Organism: Spirodela polyrhiza
Source: MapMan bin assignment (PLAZA 5.0)

Genes assigned to this bin (2):
- Spipo18G0006700
- Spipo21G0036500

MapMan bin: Protein translocation > nucleus > nucleocytoplasmic transport > nuclear pore complex (NPC) > central subcomplex > nucleoporin (NUP35)
Identifier: 23.5.1.1.6.5
Parent bin: Protein translocation > nucleus > nucleocytoplasmic transport > nuclear pore complex (NPC) > central subcomplex
